# External stimuli response > pathogen > effector-triggered immunity (ETI) network > TNL-mediated effector-triggered immunity > effector receptor (NLR)

Organism: Vaccinium macrocarpon
Source: MapMan bin assignment (PLAZA 5.0)

Genes assigned to this bin (3):
- vmacro01214
- vmacro22127
- vmacro01213

Identifier: 26.9.2.1.1
Parent bin: External stimuli response > pathogen > effector-triggered immunity (ETI) network > TNL-mediated effector-triggered immunity
